Organism: Macrostomum lignano. Proteins placed by automatic annotation (unreviewed entries).

Sub-pathway: pyridoxine 5'-phosphate from D-erythrose 4-phosphate
Step 3 of 5: phosphoserine transaminase (EC 2.6.1.52). Genes: A0A1I8F2U7
  O-phospho-L-serine + 2-oxoglutarate = 3-phosphooxypyruvate + L-glutamate [RHEA:14329]
Step 3 of 5: phosphoserine transaminase (EC 2.6.1.52). Genes: A0A1I8FEI6, A0A1I8I181, A0A1I8IG49, A0A1I8IJY3
  O-phospho-L-serine + 2-oxoglutarate = 3-phosphooxypyruvate + L-glutamate [RHEA:14329]
  4-(phosphooxy)-L-threonine + 2-oxoglutarate = (R)-3-hydroxy-2-oxo-4-phosphooxybutanoate + L-glutamate [RHEA:16573]
Step 3 of 5: phosphoserine transaminase (EC 2.6.1.52). Genes: A0A1I8ISC2, BOX15_Mlig013910g2 (A0A267GBG9)
  4-(phosphooxy)-L-threonine + 2-oxoglutarate = (R)-3-hydroxy-2-oxo-4-phosphooxybutanoate + L-glutamate [RHEA:16573]
  O-phospho-L-serine + 2-oxoglutarate = 3-phosphooxypyruvate + L-glutamate [RHEA:14329]

Not placed at a step:
Other members. Genes: BOX15_Mlig013910g1 (A0A267EI70), BOX15_Mlig030160g1 (A0A267GP85)

Pathway: pyridoxine 5'-phosphate biosynthesis (cofactor biosynthesis) in Macrostomum lignano.
